tRNA modification in Coxiella-like endosymbiont of Amblyomma americanum

Genome GCF_002850495.1 (Gammaproteobacteria); 15 of 67 orthologous groups present.

- MiaA, tRNA A37 N6-isopentenylltransferase MiaA (COG0324; EC 2.5.1.75): B1F76_RS02645 (WP_223147406.1, 307 aa)
  adenosine(37) in tRNA + dimethylallyl diphosphate = N(6)-dimethylallyladenosine(37) in tRNA + diphosphate
- MiaB, tRNA A37 methylthiotransferase MiaB (COG0621; EC 2.8.4.3): B1F76_RS02815 (WP_039670117.1, 443 aa)
  N(6)-dimethylallyladenosine(37) in tRNA + (sulfur carrier)-SH + AH2 + 2 S-adenosyl-L-methionine = 2-methylsulfanyl-N(6)-dimethylallyladenosine(37) in tRNA + (sulfur carrier)-H + 5'-deoxyadenosine + L-methionine + A + S-adenosyl-L-homocysteine + 2 H(+)
- TsaB, tRNA A37 threonylcarbamoyladenosine modification protein TsaB (COG1214): B1F76_RS02155 (WP_039670029.1, 222 aa)
- TsaC, tRNA A37 threonylcarbamoyladenosine synthetase subunit TsaC/SUA5/YrdC (COG0009; EC 2.7.7.87): B1F76_RS01210 (WP_039669896.1, 185 aa)
  L-threonine + hydrogencarbonate + ATP = L-threonylcarbamoyladenylate + diphosphate + H2O
- TsaD, tRNA A37 threonylcarbamoyltransferase TsaD (COG0533; EC 2.3.1.234): B1F76_RS02765 (WP_148115176.1, 342 aa)
  L-threonylcarbamoyladenylate + adenosine(37) in tRNA = N(6)-L-threonylcarbamoyladenosine(37) in tRNA + AMP + H(+)
- TrmD, tRNA G37 N-methylase TrmD (COG0336; EC 2.1.1.228): B1F76_RS01990 (WP_052246338.1, 268 aa)
  guanosine(37) in tRNA + S-adenosyl-L-methionine = N(1)-methylguanosine(37) in tRNA + S-adenosyl-L-homocysteine + H(+)
- MnmA, tRNA U34 2-thiouridine synthase MnmA/TrmU, contains the PP-loop ATPase domain (COG0482; EC 2.8.1.13): B1F76_RS02595 (WP_039670087.1, 369 aa)
  S-sulfanyl-L-cysteinyl-[protein] + uridine(34) in tRNA + AH2 + ATP = 2-thiouridine(34) in tRNA + L-cysteinyl-[protein] + A + AMP + diphosphate + H(+)
- MnmE, tRNA U34 5-carboxymethylaminomethyl modifying GTPase MnmE/TrmE (COG0486): B1F76_RS00055 (WP_230206127.1, 450 aa)
- MnmG, tRNA U34 5-carboxymethylaminomethyl modifying enzyme MnmG/GidA (COG0445): B1F76_RS00060 (WP_039670158.1, 627 aa)
- PcnB, tRNA nucleotidyltransferase/poly(A) polymerase (COG0617; EC 2.7.7.72): B1F76_RS00270 (WP_148115074.1, 365 aa), B1F76_RS01765 (WP_052246332.1, 410 aa)
  a tRNA precursor + 2 CTP + ATP = a tRNA with a 3' CCA end + 3 diphosphate
- SpoU, tRNA G18 (ribose-2'-O)-methylase SpoU (COG0566; EC 2.1.1.34): B1F76_RS02500 (WP_230206093.1, 209 aa)
  guanosine(18) in tRNA + S-adenosyl-L-methionine = 2'-O-methylguanosine(18) in tRNA + S-adenosyl-L-homocysteine + H(+)
- TadA, tRNA(Arg) A34 adenosine deaminase TadA (COG0590; EC 3.5.4.33): B1F76_RS00925 (WP_039669863.1, 148 aa)
  adenosine(34) in tRNA + H2O + H(+) = inosine(34) in tRNA + NH4(+)
- TilS, tRNA(Ile)-lysidine synthase TilS/MesJ or tRNA-C32 2-thiocytidine synthase TtcA (COG0037; EC 6.3.4.19;EC 2.8.1.-): B1F76_RS00580 (WP_052246307.1, 457 aa)
  cytidine(34) in tRNA(Ile2) + L-lysine + ATP = lysidine(34) in tRNA(Ile2) + AMP + diphosphate + H(+)
- Trm7, tRNA-C32/G34 (ribose-2'-O)-methylase Trm7 (COG0293; EC 2.1.1.205): B1F76_RS02200 (WP_039670036.1, 220 aa)
  cytidine(32)/guanosine(34) in tRNA + 2 S-adenosyl-L-methionine = 2'-O-methylcytidine(32)/2'-O-methylguanosine(34) in tRNA + 2 S-adenosyl-L-homocysteine + 2 H(+)
- TruA, tRNA-U38,U39,U40 pseudouridine synthase TruA (COG0101; EC 5.4.99.12): B1F76_RS02385 (WP_039670065.1, 262 aa)
  uridine(38/39/40) in tRNA = pseudouridine(38/39/40) in tRNA
Not found in this genome: DusA (COG0042), MiaE (COG4445), TsaE (COG0802), TcdA (COG1179), Bud32 (COG3642), Pcc1 (COG2892), Trm11 (COG1041), TrmB (COG0220), MnmC (COG4121), QueA (COG0809), QueC (COG0603), QueD (COG0720), QueE (COG0602), QueFC (COG0780), QueG (COG1600), CCA1 (COG1746), Cgi121 (COG1617), Gcd14 (COG2519), Pus10 (COG1258), SEN2 (COG1676), SelU (COG2603), Tan1 (COG1818), RluF (COG1187), Tgt (COG0343), Thg1 (COG4021), TiaS (COG1571), TmcA (COG1444), TmcAL (COG1323), Trl1 (COG5324), Trm4 (COG0144), Trm5 (COG2520), TrmA (COG2265), TrmFO (COG1206), TrmJ (COG0565), Dcm (COG0270), CmoB (COG0500), CmoM (COG2227), TapT (COG1187), TrmK (COG2384), TrmL (COG0219), TrmN6 (COG4123), TrmO (COG1720), TrmR (COG4122), TrmY (COG1901), Trm1 (COG1867), Trm10 (COG2419), Trm14 (COG0116), TruB (COG0130), TruD (COG0585), Tyw1 (COG0731), Tyw3 (COG1590),  (COG2117)
